7,8-dihydroneopterin triphosphate biosynthesis in Facklamia miroungae

Class: Cofactor biosynthesis. Proteins placed by automatic annotation (unreviewed entries).

Sub-pathway: 7,8-dihydroneopterin triphosphate from GTP
Step 1 of 1: GTP cyclohydrolase I (EC 3.5.4.16). Genes: folE (SAMN05421791_101356, A0A1G7PSK4)
  GTP + H2O = 7,8-dihydroneopterin 3'-triphosphate + formate + H(+) [RHEA:17473]
